Organism: Acer truncatum
Source: MapMan bin assignment (PLAZA 5.0)

Genes assigned to this bin (1):
- Atru.BG.273.p

MapMan bin: Protein modification > glycosylation > N-linked glycosylation > dolichol-phosphate-linked oligosaccharide precursor assembly > alpha-1,2-mannosyltransferase (ALG11)
Identifier: 18.1.1.4.5
Parent bin: Protein modification > glycosylation > N-linked glycosylation > dolichol-phosphate-linked oligosaccharide precursor assembly
